Pathway: Vitamin B6 metabolism - Clostridium intestinale
KEGG pathway cint00750
Organism: Clostridium intestinale (Prokaryotes > Bacteria > Clostridia > Clostridium)
Projected from a reference pathway through KEGG orthologs, so not all of it need apply to this organism.
Only part of this genome's gene assignments is listed here.
Class: Metabolism > Metabolism of cofactors and vitamins

Reactions:
- 2-Oxo-3-hydroxy-4-phosphobutanoate <=> O-Phospho-4-hydroxy-L-threonine. O-Phospho-4-hydroxy-L-threonine + 2-Oxoglutarate <=> 2-Oxo-3-hydroxy-4-phosphobutanoate + L-Glutamate (R05085, EC 2.6.1.52). Catalysed by phosphoserine aminotransferase: serC (HZF06_00675).
